Glycine, serine and threonine metabolism in Sporosarcina ureae P17a
Subsystem of EMBL GEMs Sporosarcina ureae P17a, a genome-scale metabolic model of Sporosarcina ureae P17a. It holds 3 reactions and 3 genes.
The model file names no subsystems; reactions are grouped by the subsystem or pathway that their identifiers have in BiGG, VMH, KEGG or MetaCyc, so a group may be only a fragment of its pathway.

reaction | equation | compartment | EC | gene rule | PMID
BETALDHx: Betaine-aldehyde dehydrogenase | Betaine aldehyde + H2O + NAD+ => Glycine betaine + 2 H+ + NADH | cytosol | 1.2.1.8 | WP_083034594.1 | -
GCCa: Glycine-cleavage complex | Glycine + H+ + Lipoylprotein => CO2 + S Aminomethyldihydrolipoylprotein | cytosol | 1.4.4.2 | WP_083030658.1 and WP_083030661.1 | -
LPD5: Dihydrolipoamide dehydrogenase | NAD+ + Dihydrolipoyl carrier protein LarG => H+ + NADH + Lipoyl carrier protein LarG | cytosol | - | - | -